Pyrimidine metabolism in Tetzosporium hominis
Subsystem of 2020506.3 (emmamglass/ProbioticsAndWomensHealth), a genome-scale metabolic model of Tetzosporium hominis. It holds 69 reactions and 62 genes.
The model file names no subsystems; reactions are grouped by the subsystem or pathway that their identifiers have in BiGG, VMH, KEGG or MetaCyc, so a group may be only a fragment of its pathway.
Gene identifiers with a prefix, such as psyh:D0S48_05850, appear to be sequence matches in KEGG and can belong to other species.

1. CARBPSYN-RXN (rxn38060_c), EC 6.3.5.5
   H2O + 2 ATP + L-Glutamine + H2CO3 → Carbamoylphosphate + 2 ADP + Phosphate + L-Glutamate + 2 H+  (cytosol)
   Genes: psyh:D0S48_05850 or psyh:D0S48_05855 or bli:BL02276 or bpb:bpr_I2540 or bli:BL03246 or haxi:HAALTHF_04080n

2. ASPCARBTRANS-RXN (rxn35448_c), EC 2.1.3.2
   L-Aspartate + Carbamoylphosphate → N-Carbamoyl-L-aspartate + Phosphate + H+  (cytosol)
   Genes: smag:AN936_04810 or psyh:D0S48_05865

3. Dihydroorotase (rxn35449_c), EC 3.5.2.3
   H+ + N-Carbamoyl-L-aspartate ⇌ H2O + S-Dihydroorotate  (cytosol)
   Genes: sig:N596_02085 or baco:OXB_1980

4. (S)-Dihydroorotate:Nad+ Oxidoreductase (rxn01361_c), EC 1.3.1.14, 1.3.3.2
   S-Dihydroorotate + NAD ⇌ Orotate + NADH + H+  (cytosol)
   Genes: kur:ASO14_2213 or bacw:QR42_07425

5. OPRT (rxn38243_c), EC 2.4.2.10
   Orotidylic acid + PPi + H+ ⇌ PRPP + Orotate  (cytosol)
   Genes: bli:BL02280 or sob:CSE16_04100

6. UMP diphosphorylase (rxn29942_c), EC 2.4.2.9
   Uracil + PRPP → PPi + H+ + UMP  (cytosol)
   Genes: pku:AUO94_05910 or psyo:PB01_03385

7. Rxnqt-4150 (rxn31059_c), EC 3.1.3.5
   H2O + UMP → Phosphate + Uridine  (cytosol)
   Genes: cbra:A6J81_16005 or bih:BIP78_1623 or pmq:PM3016_5940 or play:DNR44_007895 or bcir:C2I06_22655 or lyg:C1N55_10655 or psyh:D0S48_18720

8. Cytidine Deaminase (rxn33463_c), EC 3.5.4.5
   Cytidine + H2O + H+ ⇌ Uridine + NH3  (cytosol)
   Genes: bse:Bsel_0392 or dau:Daud_2046 or sagp:V193_04415

9. Uridine:Phosphate Alpha-D-Ribosyltransferase (rxn01366_c), EC 2.4.2.2, 2.4.2.3
   Phosphate + Uridine ⇌ Uracil + Ribose 1-phosphate  (cytosol)
   Genes: smb:smi_0889 or psyh:D0S48_03905

10. 5-ribosyluracil 5-phosphate synthetase (rxn30752_c), EC 3.2.-.-, 4.2.1.70
   Uracil + ribose-5-phosphate ⇌ H2O + Pseudouridine 5'-phosphate  (cytosol)
   Genes: psyo:PB01_16085

11. ATP:pseudouridine 5'-phosphotransferase (rxn02375_c), EC 2.7.1.83
   Pseudouridine + ATP ⇌ Pseudouridine 5'-phosphate + ADP + H+  (cytosol)
   Genes: kur:ASO14_775

12. deoxyuridine:orthophosphate 2-deoxy-D-ribosyltransferase (rxn01799_c), EC 2.4.2.1, 2.4.2.23, 2.4.2.3
   Phosphate + Deoxyuridine ⇌ Uracil + deoxyribose-1-phosphate  (cytosol)
   Genes: smb:smi_0889 or psyo:PB01_08775 or psyh:D0S48_03905

13. Thymidine:Phosphate Deoxy-Alpha-D-Ribosyltransferase (rxn01146_c), EC 2.4.2.2, 2.4.2.4
   Phosphate + Thymidine ⇌ deoxyribose-1-phosphate + Thymine  (cytosol)
   Genes: smb:smi_0889 or psyh:D0S48_03905

14. 5-Methylcytosine aminohydrolase (rxn01025_c), EC 3.5.4.1
   5-Methylcytosine + H2O + H+ ⇌ Thymine + NH3  (cytosol)
   Genes: sfa:Sfla_2548

15. Cytidine:orthophosphate alpha-D-ribosyltransferase (rxn01648_c), EC 2.4.2.2
   Cytosine + Ribose 1-phosphate → Phosphate + Cytidine  (cytosol)
   Genes: smb:smi_0889 or psyh:D0S48_03905

16. dCTP:cytidine 5'-phosphotransferase (rxn01705_c), EC 2.7.1.48
   dCTP + Cytidine ⇌ CMP + H+ + dCDP  (cytosol)
   Genes: play:DNR44_013270

17. Cytidylate Kinase (rxn28376_c), EC 2.7.4.14, 2.7.4.25
   ATP + H+ + dCMP ⇌ dCDP + ADP  (cytosol)
   Genes: kur:ASO14_1993

18. 2'-Deoxycytidine diphosphate:oxidized-thioredoxin 2'-oxidoreductase (rxn30430_c), EC 1.17.4.1
   CDP + trdrd ⇌ H2O + dCDP + trdox  (cytosol)
   Genes: psyh:D0S48_01110 or paek:D3873_11100 or paek:D3873_11105 or ecoo:ECRM13514_3515

19. Dcdp Phosphotransferase (rxn32308_c), EC 2.7.4.6
   ATP + dCDP ⇌ dCTP + ADP  (cytosol)
   Genes: psyh:D0S48_03670

20. dCTP:uridine 5'-phosphotransferase (rxn01674_c), EC 2.7.1.48
   Uridine + dCTP ⇌ H+ + UMP + dCDP  (cytosol)
   Genes: play:DNR44_013270

21. Ump Kinase (rxn32095_c), EC 2.7.4.14, 2.7.4.22, 2.7.4.4
   ATP + H+ + UMP ⇌ ADP + UDP  (cytosol)
   Genes: kur:ASO14_1993 or psyo:PB01_06815

22. ITP:uridine 5'-phosphotransferase (rxn00715_c), EC 2.7.1.48
   ITP + Uridine ⇌ H+ + IDP + UMP  (cytosol)
   Genes: play:DNR44_013270

23. ITP:cytidine 5'-phosphotransferase (rxn00707_c), EC 2.7.1.48
   ITP + Cytidine ⇌ CMP + H+ + IDP  (cytosol)
   Genes: play:DNR44_013270

24. dUTP:uridine 5'-phosphotransferase (rxn01679_c), EC 2.7.1.48
   Uridine + dUTP ⇌ H+ + UMP + dUDP  (cytosol)
   Genes: play:DNR44_013270

25. dGTP:uridine 5'-phosphotransferase (rxn01370_c), EC 2.7.1.48
   dGTP + Uridine ⇌ H+ + UMP + dGDP  (cytosol)
   Genes: play:DNR44_013270

26. GTP:uridine 5'-phosphotransferase (rxn38833_c), EC 2.7.1.48
   GTP + Uridine ⇌ GDP + H+ + UMP  (cytosol)
   Genes: play:DNR44_013270

27. UTP:uridine 5'-phosphotransferase (rxn00712_c), EC 2.7.1.48
   UTP + Uridine ⇌ UDP + H+ + UMP  (cytosol)
   Genes: play:DNR44_013270

28. dTTP:uridine 5'-phosphotransferase (rxn01516_c), EC 2.7.1.48
   Uridine + TTP ⇌ H+ + UMP + dTDP  (cytosol)
   Genes: play:DNR44_013270

29. ATP:uridine 5'-phosphotransferase (rxn38831_c), EC 2.7.1.48
   ATP + Uridine ⇌ ADP + H+ + UMP  (cytosol)
   Genes: play:DNR44_013270

30. dATP:uridine 5'-phosphotransferase (rxn01129_c), EC 2.7.1.48
   dATP + Uridine ⇌ H+ + UMP + dADP  (cytosol)
   Genes: play:DNR44_013270

31. dATP:cytidine 5'-phosphotransferase (rxn01128_c), EC 2.7.1.48
   dATP + Cytidine ⇌ CMP + H+ + dADP  (cytosol)
   Genes: play:DNR44_013270

32. Thymidylate Kinase (rxn33672_c), EC 2.7.4.12, 2.7.4.13, 2.7.4.9
   dTMP + ATP + H+ ⇌ dTDP + ADP  (cytosol)
   Genes: jeo:JMA_00440 or erz:ER308_07000 or ahg:AHOG_01405

33. Dtdp Phosphotransferase (rxn32898_c), EC 2.7.4.6
   ATP + dTDP ⇌ TTP + ADP  (cytosol)
   Genes: psyh:D0S48_03670

34. dTTP:cytidine 5'-phosphotransferase (rxn01515_c), EC 2.7.1.48
   TTP + Cytidine ⇌ CMP + H+ + dTDP  (cytosol)
   Genes: play:DNR44_013270

35. dGTP:cytidine 5'-phosphotransferase (rxn01510_c), EC 2.7.1.48
   dGTP + Cytidine ⇌ CMP + H+ + dGDP  (cytosol)
   Genes: play:DNR44_013270

36. ATP:dUMP phosphotransferase (rxn30447_c), EC 2.7.4.4, 2.7.4.9
   dUMP + ATP + H+ ⇌ dUDP + ADP  (cytosol)
   Genes: jeo:JMA_00440 or erz:ER308_07000 or ahg:AHOG_01405

37. 2'-Deoxyuridine 5'-diphosphate:oxidized-thioredoxin (rxn30431_c), EC 1.17.4.1
   UDP + trdrd ⇌ H2O + dUDP + trdox  (cytosol)
   Genes: psyh:D0S48_01110 or paek:D3873_11100 or paek:D3873_11105 or ecoo:ECRM13514_3515

38. Dudp Phosphotransferase (rxn33340_c), EC 2.7.4.6
   ATP + dUDP ⇌ dUTP + ADP  (cytosol)
   Genes: psyh:D0S48_03670

39. dUTP:cytidine 5'-phosphotransferase (rxn01706_c), EC 2.7.1.48
   dUTP + Cytidine ⇌ CMP + H+ + dUDP  (cytosol)
   Genes: play:DNR44_013270

40. Dutp Pyrophosphatase (rxn32257_c), EC 3.6.1.19, 3.6.1.23
   H2O + dUTP → PPi + 2 H+ + dUMP  (cytosol)
   Genes: psyo:PB01_12640 or gct:GC56T3_0826

41. 5'-Nucleotidase (Dump) (rxn29956_c), EC 3.1.3.5
   H2O + dUMP → Phosphate + Deoxyuridine  (cytosol)
   Genes: cbra:A6J81_16005 or bih:BIP78_1623 or pmq:PM3016_5940 or play:DNR44_007895 or bcir:C2I06_22655 or lyg:C1N55_10655 or psyh:D0S48_18720

42. Deoxycytidine aminohydrolase (rxn01800_c), EC 3.5.4.14, 3.5.4.5
   Deoxycytidine + H2O + H+ ⇌ Deoxyuridine + NH3  (cytosol)
   Genes: bse:Bsel_0392 or dau:Daud_2046 or sagp:V193_04415

43. ATP:deoxyuridine 5'-phosphotransferase (rxn01518_c), EC 2.7.1.21
   ATP + Deoxyuridine ⇌ ADP + H+ + dUMP  (cytosol)
   Genes: lyz:DCE79_02305

44. Dcmp Aminohydrolase (rxn31917_c), EC 3.5.4.12
   H2O + H+ + dCMP ⇌ NH3 + dUMP  (cytosol)
   Genes: psyo:PB01_12040

45. 5,10-Methylenetetrahydrofolate:dUMP C-methyltransferase (rxn32556_c), EC 2.1.1.45
   5-10-Methylenetetrahydrofolate + dUMP → dTMP + Dihydrofolate  (cytosol)
   Genes: spae:E2C16_05320

46. 5'-nucleotidase (dTMP) (rxn29955_c), EC 3.1.3.35, 3.1.3.5
   H2O + dTMP → Thymidine + Phosphate  (cytosol)
   Genes: cbra:A6J81_16005 or bih:BIP78_1623 or pmq:PM3016_5940 or play:DNR44_007895 or bcir:C2I06_22655 or lyg:C1N55_10655 or psyh:D0S48_18720

47. ATP:thymidine 5'-phosphotransferase (rxn01143_c), EC 2.7.1.21
   Thymidine + ATP ⇌ dTMP + ADP + H+  (cytosol)
   Genes: lyz:DCE79_02305

48. Thioredoxin Reductase (Nadph) (rxn32758_c), EC 1.6.4.5, 1.8.1.9
   NADPH + H+ + trdox ⇌ NADP + trdrd  (cytosol)
   Genes: mche:BB28_13670 or bprs:CK3_07190 or tsh:Tsac_0928 or elm:ELI_0642 or kyr:CVV65_01460 or lfu:HR49_16720 or prt:AUC31_04515 or cte:CT1512

49. UTP:cytidine 5'-phosphotransferase (rxn00368_c), EC 2.7.1.48
   UTP + Cytidine ⇌ UDP + CMP + H+  (cytosol)
   Genes: play:DNR44_013270

50. ATP:cytidine 5'-phosphotransferase (rxn00365_c), EC 2.7.1.-, 2.7.1.213, 2.7.1.48
   ATP + Cytidine ⇌ ADP + CMP + H+  (cytosol)
   Genes: play:DNR44_013270

51. GTP:cytidine 5'-phosphotransferase (rxn00369_c), EC 2.7.1.-, 2.7.1.48
   GTP + Cytidine ⇌ GDP + CMP + H+  (cytosol)
   Genes: play:DNR44_013270

52. Cytidine-5'-Monophosphate Phosphohydrolase (rxn32982_c), EC 3.1.3.5, 3.1.3.91
   H2O + CMP → Phosphate + Cytidine  (cytosol)
   Genes: cbra:A6J81_16005 or bih:BIP78_1623 or pmq:PM3016_5940 or play:DNR44_007895 or bcir:C2I06_22655 or lyg:C1N55_10655 or psyh:D0S48_18720

53. Cytidylate Kinase (rxn27766_c), EC 2.7.4.14, 2.7.4.25
   ATP + CMP + H+ ⇌ ADP + CDP  (cytosol)
   Genes: kur:ASO14_1993

54. ATP:CDP phosphotransferase (rxn32981_c), EC 2.7.4.6
   ATP + CDP ⇌ ADP + CTP  (cytosol)
   Genes: psyh:D0S48_03670

55. Ctp Diphosphohydrolase (Diphosphate-Forming) (rxn00367_c), EC 3.6.1.-, 3.6.1.65, 3.6.1.8
   CTP + H2O → PPi + CMP + 2 H+  (cytosol)
   Genes: nik:F5I99_03065

56. 2',3'-Cyclic UMP 3'-nucleotidohydrolase (rxn19341_c), EC 3.1.4.16
   2',3'-Cyclic UMP + H2O ⇌ 3'-UMP + H+  (cytosol)
   Genes: pmq:PM3016_5940 or lyg:C1N55_19150 or bcir:C2I06_22655

57. 3'-nucleotidase (3'-UMP) (rxn17767_c), EC 3.1.3.6
   H2O + 3'-UMP → Phosphate + Uridine  (cytosol)
   Genes: pmq:PM3016_5940 or lyg:C1N55_19150 or bcir:C2I06_22655

58. 2',3'-Cyclic CMP 3'-nucleotidohydrolase (rxn19340_c), EC 3.1.4.16
   2',3'-Cyclic CMP + H2O ⇌ 3'-CMP + H+  (cytosol)
   Genes: pmq:PM3016_5940 or lyg:C1N55_19150 or bcir:C2I06_22655

59. 3'-nucleotidase (3'-cMP) (rxn17766_c), EC 3.1.3.6
   H2O + 3'-CMP → Phosphate + Cytidine  (cytosol)
   Genes: pmq:PM3016_5940 or lyg:C1N55_19150 or bcir:C2I06_22655

60. Udpglucose Pyrophosphohydrolase (rxn29978_c), EC 3.6.1.45, 3.6.1.8, 3.6.1.9
   H2O + UDP-glucose → 2 H+ + Glucose-1-phosphate + UMP  (cytosol)
   Genes: nik:F5I99_03065

61. ATP:UDP phosphotransferase (rxn33550_c), EC 2.7.4.6
   ATP + UDP ⇌ ADP + UTP  (cytosol)
   Genes: psyh:D0S48_03670

62. CTP synthase (rxn33242_c), EC 6.3.4.2
   H2O + ATP + L-Glutamine + UTP → ADP + Phosphate + L-Glutamate + CTP + 2 H+  (cytosol)
   Genes: hhm:BN341_18130 or psyo:PB01_03285

63. Utp:Ammonia Ligase (Adp-Forming) (rxn32058_c), EC 6.3.4.2
   ATP + NH3 + UTP → ADP + Phosphate + CTP + 2 H+  (cytosol)
   Genes: hhm:BN341_18130 or psyo:PB01_03285

64. Uridine triphosphate pyrophosphohydrolase (rxn00463_c), EC 3.6.1.19, 3.6.1.8
   H2O + UTP → PPi + 2 H+ + UMP  (cytosol)
   Genes: nik:F5I99_03065

65. Atp:2'-Deoxy-5-Hydroxymethylcytidine-5'-Diphosphate Phosphotransferase (rxn00107_c), EC 2.7.4.6
   2'-Deoxy-5-hydroxymethylcytidine-5'-diphosphate + ATP ⇌ 2'-Deoxy-5-hydroxymethylcytidine-5'-triphosphate + ADP  (cytosol)
   Genes: psyh:D0S48_03670

66. ODCase (rxn38244_c), EC 4.1.1.23
   H+ + Orotidylic acid → CO2 + UMP  (cytosol)
   Genes: pfae:AJGP001_11595

67. Cytosine aminohydrolase (rxn00717_c), EC 3.5.4.1
   H2O + H+ + Cytosine → NH3 + Uracil  (cytosol)
   Genes: sfa:Sfla_2548

68. ATP:deoxycitidine 5'-phosphotransferase (rxn01220_c), EC 2.7.1.145, 2.7.1.74
   ATP + Deoxycytidine ⇌ dCMP + ADP + H+  (cytosol)
   Genes: psyh:D0S48_12220

69. 5'-Nucleotidase (Dcmp) (rxn29952_c), EC 3.1.3.-, 3.1.3.5
   H2O + dCMP → Phosphate + Deoxycytidine  (cytosol)
   Genes: cbra:A6J81_16005 or bih:BIP78_1623 or pmq:PM3016_5940 or play:DNR44_007895 or bcir:C2I06_22655 or lyg:C1N55_10655 or psyh:D0S48_18720